One subsystem of AGORA2 Enterobacter cloacae GGT036, a genome-scale metabolic model of Enterobacter cloacae GGT036, version 2.01: 7 reactions and 9 genes.

- ATP + GTP + H2O + sulfate => 5-adenylyl sulfate(2-) + GDP + phosphate + Diphosphate in the cytosol. Sulfate adenyltransferase (EC 2.7.7.4), encoded by Enterobacter_cloacae_GGT036__.RAST.CDS.3609 and Enterobacter_cloacae_GGT036__.RAST.CDS.3610. MetaNetX MNXR69878.
- 3 H2O + Hydrogen sulfide + 3 NADP+ <=> 5 H+ + 3 NADPH + Sulfite in the cytosol. sulfite reductase (NADPH2) (EC 1.8.2.2), encoded by Enterobacter_cloacae_GGT036__.RAST.CDS.3614 and Enterobacter_cloacae_GGT036__.RAST.CDS.3615. MetaNetX MNXR84247.
- hydrogen cyanide + thiosulfate(2-) <=> H+ + Sulfite + thiocyanate in the cytosol. Thiosulfate Sulfurtransferase (EC 2.8.1.1), encoded by Enterobacter_cloacae_GGT036__.RAST.CDS.4250. MetaNetX MNXR68599.
- 2-Oxoglutarate + O2 + Taurine => Aminoacetaldehyde + CO2 + H+ + Sulfite + Succinate in the cytosol. Taurine dioxygenase (EC 1.14.11.17), encoded by Enterobacter_cloacae_GGT036__.RAST.CDS.956. MetaNetX MNXR69939.
- Reduced FMN + O2 + Taurine => Aminoacetaldehyde + FMN + H2O + H+ + Sulfite in the cytosol. FMN-dependent monooxygenase taurine, encoded by Enterobacter_cloacae_GGT036__.RAST.CDS.1526. MetaNetX MNXR82821.
- H2O + Phosphoadenosine phosphosulfate + Reduced thioredoxin => AMP + 2 H+ + phosphate + Sulfite + Oxidized thioredoxin in the cytosol. AMP,sulfite:thioredoxin-disulfide oxidoreductase(adenosine-5-phosphosulfate-forming) (EC 1.8.4.10), encoded by Enterobacter_cloacae_GGT036__.RAST.CDS.3613 and unknown gene. MetaNetX MNXR81713.
- H+ + NADPH + Oxidized thioredoxin <=> NADP+ + Reduced thioredoxin in the cytosol. Thioredoxin reductase (EC 1.8.1.9), encoded by Enterobacter_cloacae_GGT036__.RAST.CDS.1480. MetaNetX MNXR84310.

Subsystem: Sulfur metabolism